Organism: Oryza sativa Kitaake
Source: MapMan bin assignment (PLAZA 5.0)

Genes assigned to this bin (1):
- OsKitaake12g178900

MapMan bin: Protein biosynthesis > mRNA quality control > NGD No-Go Decay > Ribosome-associated Quality Control (RQC) complex > component RQC2
Identifier: 17.3.3.2.3
Parent bin: Protein biosynthesis > mRNA quality control > NGD No-Go Decay > Ribosome-associated Quality Control (RQC) complex
